A KEGG organism pathway
Organism: Candidatus Mycalebacterium zealandia (Prokaryotes > Bacteria > Thermodesulfobacteriota > Mycalebacterium)
Projected from a reference pathway through KEGG orthologs, so not all of it need apply to this organism.
Only part of this genome's gene assignments is listed here.

[Reactions]
  alpha-D-Ribose 1,2-cyclic phosphate 5-phosphate => D-Ribose 1,5-bisphosphate. alpha-D-Ribose 1,2-cyclic phosphate 5-phosphate + H2O <=> D-Ribose 1,5-bisphosphate (R10205, EC 3.1.4.55). Catalysed by phosphoribosyl 1,2-cyclic phosphate phosphodiesterase: GKS04_03600.

Name of this pathway: Phosphonate and phosphinate metabolism - Candidatus Mycalebacterium zealandia
KEGG pathway mzl00440
Class: Metabolism > Metabolism of other amino acids
